# Clade-specific metabolism > Brassicaceae > glucosinolate biosynthesis > methylthioalkylmalate dehydrogenase (IPMDH)

Organism: Lupinus albus
Source: MapMan bin assignment (PLAZA 5.0)

Genes assigned to this bin (2):
- Lalb_Chr14g0373941
- Lalb_Chr24g0395371

Identifier: 30.1.1.4
Parent bin: Clade-specific metabolism > Brassicaceae > glucosinolate biosynthesis
